Pyrimidine synthesis in Pseudomonas aeruginosa 2 1 26
Subsystem of AGORA2 Pseudomonas aeruginosa 2 1 26, a genome-scale metabolic model of Pseudomonas aeruginosa 2 1 26, version 2.01. It holds 8 reactions and 10 genes.
Reactions are grouped by the subsystem they have in other AGORA2 strains.

reaction | equation | compartment | EC | gene rule | PMID
Carbamoyl-Phosphate Synthase (Glutamine-Hydrolysing) | 2 ATP + L-glutamine + H2O + Bicarbonate → 2 ADP + Carbamoyl phosphate + L-glutamate + 2 H+ + phosphate | cytoplasm | 6.3.5.5 | HMPREF1030_RS16930 and HMPREF1030_RS16940 | -
aspartate carbamoyltransferase | L-aspartate + Carbamoyl phosphate → N-Carbamoyl-L-aspartate + H+ + phosphate | cytoplasm | 2.1.3.2 | HMPREF1030_RS25190 | -
Dihydroorotase | (S)-dihydroorotate + H2O ⇌ N-Carbamoyl-L-aspartate + H+ | cytoplasm | 3.5.2.3 | HMPREF1030_RS33670 or HMPREF1030_RS10860 or HMPREF1030_RS25185 | -
CTP Synthase (Glutamine) | ATP + L-glutamine + H2O + UTP → ADP + CTP + L-glutamate + 2 H+ + phosphate | cytoplasm | 6.3.4.2 | HMPREF1030_RS10310 | -
dihydoorotic acid dehydrogenase (quinone8) | (S)-dihydroorotate + Ubiquinone-8 → Orotate + Ubiquinol-8 | cytoplasm | 1.3.5.2 | HMPREF1030_RS13205 | -
Orotidine-5-phosphate pyrophosphate phosphoribosyltransferase | Orotate + 5-Phospho-alpha-D-ribose 1-diphosphate → Orotidine 5-phosphate + Diphosphate | cytoplasm | 2.4.2.10 | HMPREF1030_RS19875 | -
Orotidine-5-Phosphate Decarboxylase | H+ + Orotidine 5-phosphate → CO2 + UMP | cytoplasm | 4.1.1.23 | HMPREF1030_RS14085 | -
dihydroorotic acid (menaquinone-8) | (S)-dihydroorotate + Menaquinone 8 → Menaquinol 8 + Orotate | cytoplasm | 1.3.5.2 | HMPREF1030_RS13205 | -